# RNA biosynthesis > RNA polymerase II-dependent transcription > transcription initiation > basal transcription factor (TFIIb)

Organism: Dioscorea dumetorum
Source: MapMan bin assignment (PLAZA 5.0)

Genes assigned to this bin (3):
- DDU613G0524
- DDU469G0156
- DDU252G0042

Identifier: 15.3.3.2
Parent bin: RNA biosynthesis > RNA polymerase II-dependent transcription > transcription initiation
